Organism: Mus musculus (translated from human by orthology)

Regulation collected from pathway and interaction resources:
1. Rassf1 activates [this gene product] [HINT, HuRI, IntAct, KEGG, Lit-BM-17, REACH, SIGNOR, SPIKE; PMID 14729613, 17598981, 24366813, 32707033, 33961781, 20920251, 32296183, 17379520, 17889669, 18347058, 20086174, 23455922, 24255178, 26186194, 29063833, 21808241, 22195963, 19962312, 21199877]
2. Sav1 (Protein salvador homolog 1) activates [this gene product] [HINT, HPRD, HuRI, IntAct, Lit-BM-17, REACH, SIGNOR, SPIKE; PMID 15688006, 16930133, 20562859, 20920251, 24255178, 24366813, 29063833, 32707033, 33961781, 21988832, 32296183, 17379520, 23455922, 26186194, 21084559, 17145710]
3. [this gene product] ([this gene product]) activates [this gene product] [DIP, HINT, HPRD, IntAct, Kinexus, PhosphoSite, SIGNOR, iPTMnet; PMID 23972470, 15618521, 18082144, 20562859, 25004971, 27535619, 12554736, 17046825, 20231902, 22389451]
4. Plk1 (Serine/threonine-protein kinase PLK1) inhibits [this gene product] [BioGRID, HINT, PhosphoSite, REACH, SIGNOR, Sparser, iPTMnet; PMID 27566175, 20562859, 24255178, 21723128, 30611117, 33280275, 37739411]
5. Rassf4 (Ras association domain-containing protein 4) inhibits [this gene product] [HINT, HuRI, IntAct, KEGG; PMID 20920251, 24255178, 24366813, 25416956, 32296183]
6. Lats1 (Serine/threonine-protein kinase LATS1) acts on [this gene product] [BioGRID, HINT, PhosphoPoint; PMID 19962312, 22195963, 15688006, 17379520]
7. Rassf6 (Ras association domain-containing protein 6) inhibits [this gene product] [HINT, IntAct, KEGG, SIGNOR; PMID 20920251, 24366813, 33961781, 22830020]
8. Akt1 (RAC-alpha serine/threonine-protein kinase) inhibits [this gene product] [HINT, HPRD, PhosphoSite, SIGNOR, dbPTM, iPTMnet, phosphoELM; PMID 20086174, 20231902, 19369195]
9. Abl1 (Tyrosine-protein kinase ABL1) activates [this gene product] [PhosphoSite, REACH, RLIMS-P, SIGNOR, Sparser, iPTMnet; PMID 22590567, 27618557]
10. Ppp2ca (Serine/threonine-protein phosphatase 2A catalytic subunit alpha isoform) inhibits [this gene product] [DEPOD, KEGG, SIGNOR; PMID 21199877, 23431053]
11. Raf1 (RAF proto-oncogene serine/threonine-protein kinase) inhibits [this gene product] [DIP, HINT, HPRD, IntAct, SIGNOR, SPIKE; PMID 24929361, 15618521]
12. Taok1 (Serine/threonine-protein kinase TAO1) activates [this gene product] [REACH, SIGNOR, iPTMnet; PMID 29673168, 23431053]
13. Akt3 (RAC-gamma serine/threonine-protein kinase) inhibits [this gene product] [SIGNOR, iPTMnet; PMID 20231902]
14. Casp3 (Caspase-3) activates [this gene product] [ELM, HPRD, HPRD-phos, KEGG, Wang; PMID 11278283]
15. Cdk1 (Cyclin-dependent kinase 1) acts on [this gene product] [PhosphoSite, REACH, RLIMS-P, Sparser, iPTMnet; PMID 27566175]
16. Grk2 (G protein-coupled receptor kinase 2) activates [this gene product] [REACH, RLIMS-P, SIGNOR, Sparser; PMID 23904266]
17. Lats2 acts on [this gene product] [HPRD, PhosphoPoint; PMID 15688006]
18. Lats2 (Serine/threonine-protein kinase LATS2) acts on [this gene product] [HPRD, PhosphoPoint; PMID 15688006]
19. Nf2 (Merlin) activates [this gene product] [SIGNOR; PMID 27402866]
20. Ppp1ca (Serine/threonine-protein phosphatase PP1-alpha catalytic subunit) acts on [this gene product] [DEPOD; PMID 21199877]
21. Ppp1cb (Serine/threonine-protein phosphatase PP1-beta catalytic subunit) acts on [this gene product] [DEPOD; PMID 21199877]
22. Ppp1cc (Serine/threonine-protein phosphatase PP1-gamma catalytic subunit) acts on [this gene product] [DEPOD; PMID 21199877]
23. Ppp2cb (Serine/threonine-protein phosphatase 2A catalytic subunit beta isoform) acts on [this gene product] [DEPOD; PMID 21199877]
24. Prkaca (cAMP-dependent protein kinase catalytic subunit alpha) acts on [this gene product] [Kinexus; PMID 10644707]
25. Taok2 (Serine/threonine-protein kinase TAO2) activates [this gene product] [SIGNOR; PMID 23431053]
26. Taok3 (Serine/threonine-protein kinase TAO3) activates [this gene product] [SIGNOR; PMID 23431053]
27. Foxp3 (Forkhead box protein P3) regulates transcription of [this gene product] [HTRIdb; PMID 20554955]
28. Phosphorylation at Ser15 by Plk1 [PhosphoSite, REACH, SIGNOR, Sparser; PMID 30611117, 33280275, 37739411]
29. Phosphorylation at Ser18 by Plk1 [PhosphoSite, REACH, Sparser; PMID 33280275]; Grk2 [REACH, SIGNOR, Sparser; PMID 23904266]
30. Phosphorylation at Tyr81 by Abl1 [PhosphoSite, REACH, RLIMS-P, SIGNOR, Sparser; PMID 22590567, 27618557]
31. Phosphorylation at Thr117 by Akt1 [PhosphoSite, SIGNOR, dbPTM; PMID 20086174, 20231902]; Akt3 [SIGNOR; PMID 20231902]; Akt2 [SIGNOR; PMID 20231902]
32. Dephosphorylation at Thr180 by Ppp2ca [DEPOD, SIGNOR; PMID 21199877, 23431053]; Ppp1ca [DEPOD; PMID 21199877]; Ppp1cb [DEPOD; PMID 21199877]; Ppp1cc [DEPOD; PMID 21199877]; Ppp2cb [DEPOD; PMID 21199877]
33. Phosphorylation at Thr180 by [this gene product] [HPRD, KEA, PhosphoSite, REACH, RLIMS-P, SIGNOR; PMID 12554736, 20231902, 22590567, 25607644, 29063833]; Ppp2ca [SIGNOR; PMID 23431053]
34. Phosphorylation at Thr210 by [this gene product] [HPRD, PhosphoSite, phosphoELM]
35. Phosphorylation at Ser316 by Plk1 [PhosphoSite, REACH, Sparser; PMID 33280275]; Grk2 [REACH, RLIMS-P, SIGNOR, Sparser; PMID 23904266]
36. Cleavage at Asp322 by Casp3 [HPRD; PMID 11278283]
37. Phosphorylation at Thr384 by Akt1 [PhosphoSite, SIGNOR; PMID 20086174]
38. Phosphorylation at Thr390 by Akt1 [PhosphoSite, SIGNOR, dbPTM; PMID 20086174, 19369195]
39. Phosphorylation at Ser391 by Cdk1 [PhosphoSite, REACH, RLIMS-P, Sparser; PMID 27566175]
40. Binding partners, no direction known: Rassf2 [HINT, HuRI, IntAct; PMID 20920251, 24255178, 24366813, 32707033, 33961781, 25416956, 32296183]; Stk4 [HINT, IntAct; PMID 20562859, 20920251, 24255178, 24366813, 32707033, 35271311]; Traf1 [HuRI, IntAct; PMID 25416956, 32296183]

Target: Stk3
Identifier: Q9JI10
Protein name: Serine/threonine-protein kinase 3